Glycerolipid metabolism in Streptomyces viridochromogenes DSM 40736
Subsystem of EMBL GEMs Streptomyces viridochromogenes DSM 40736, a genome-scale metabolic model of Streptomyces viridochromogenes DSM 40736. It holds 3 reactions and 5 genes.
The model file names no subsystems; reactions are grouped by the subsystem or pathway that their identifiers have in BiGG, VMH, KEGG or MetaCyc, so a group may be only a fragment of its pathway.

1. Alcohol dehydrogenase  glycerol  NADP, EC 1.1.1.72
   D-Glyceraldehyde + H+ + NADPH -> Glycerol + NADP+  (cytosol)
   Genes: WP_003994872.1

2. Dihydroxyacetone kinase, EC 2.7.1.29
   ATP + Dihydroxyacetone -> ADP + Dihydroxyacetone phosphate + H+  (cytosol)
   Genes: WP_003988936.1

3. D-Glyceraldehyde dehydrogenase, EC 1.2.1.3
   D-Glyceraldehyde + H2O + NAD+ -> (R)-Glycerate + 2 H+ + NADH  (cytosol)
   Genes: WP_003988430.1 or WP_003991966.1 or WP_039933549.1